Organism: Leptocoma aspasia. Proteins placed by automatic annotation (unreviewed entries).

Sub-pathway: pyridoxal 5'-phosphate from pyridoxal
Step 1 of 1: pyridoxal kinase (EC 2.7.1.35). Genes: Pdxk (LEPASP_R01961, A0A7L0UYP1)
  pyridoxal + ATP = pyridoxal 5'-phosphate + ADP + H(+) [RHEA:10224]
  pyridoxine + ATP = pyridoxine 5'-phosphate + ADP + H(+) [RHEA:25108]
  pyridoxamine + ATP = pyridoxamine 5'-phosphate + ADP + H(+) [RHEA:25104]

Not placed at a step:
Other members. Genes: Pnpo (LEPASP_R07144, A0A7L0UWQ6)

Pathway: pyridoxal 5'-phosphate salvage (cofactor metabolism) in Leptocoma aspasia.
